Folate biosynthesis in Aciduliprofundum boonei T469
Subsystem of KBase model GCF_000025665.1, a genome-scale metabolic model of Aciduliprofundum boonei T469. It holds 10 reactions and 3 genes.
The model file names no subsystems; reactions are grouped by the subsystem or pathway that their identifiers have in BiGG, VMH, KEGG or MetaCyc, so a group may be only a fragment of its pathway.

1. 2-amino-4-hydroxy-6-hydroxymethyl-7,8-dihydropteridine-diphosphate:4-aminobenzoate 2-amino-4-hydroxydihydropteridine-6-methenyltransferase (rxn02201_c0), EC 2.5.1.15
   ABEE + 2-Amino-4-hydroxy-6-hydroxymethyl-7-8-dihydropteridinediphosphate => PPi + H+ + Dihydropteroate  (cytosol)
   Genes: folP

2. 2-amino-4-hydroxy-6-hydroxymethyl-7,8-dihydropteridine:4-aminobenzoate 2-amino-4-hydroxydihydropteridine-6-methenyltransferase (rxn02200_c0), EC 2.5.1.15
   ABEE + 6-hydroxymethyl dihydropterin <=> H2O + Dihydropteroate  (cytosol)
   Genes: folP

3. 7,8-dihydropteroate:L-glutamate ligase (ADP-forming) (rxn01603_c0), EC 6.3.2.12, 6.3.2.17
   ATP + L-Glutamate + Dihydropteroate => ADP + Phosphate + H+ + Dihydrofolate  (cytosol)
   Genes: ABOO_RS07840

4. GTP 8,9-hydrolase (rxn00302_c0), EC 3.5.4.16
   H2O + GTP => Formamidopyrimidine nucleoside triphosphate  (cytosol)
   Genes: mptA

5. formamidopyrimidine nucleoside triphosphate amidohydrolase (rxn03419_c0), EC 3.5.4.16
   H2O + Formamidopyrimidine nucleoside triphosphate <=> Formate + H+ + 2,5-Diaminopyrimidine nucleoside triphosphate  (cytosol)
   Genes: mptA

6. 2,5-Diaminopyrimidine nucleoside triphosphate mutase (rxn03421_c0), EC 3.5.4.16
   2,5-Diaminopyrimidine nucleoside triphosphate <=> 2,5-Diamino-6-(5'-triphosphoryl-3',4'-trihydroxy-2'-oxopentyl)- amino-4-oxopyrimidine  (cytosol)
   Genes: mptA

7. 2-Amino-4-hydroxy-6-(erythro-1,2,3-trihydroxypropyl) dihydropteridine triphosphate hydrolase (rxn03174_c0), EC 3.5.4.16
   2,5-Diamino-6-(5'-triphosphoryl-3',4'-trihydroxy-2'-oxopentyl)- amino-4-oxopyrimidine => H2O + 7,8-Dihydroneopterin 3'-triphosphate  (cytosol)
   Genes: mptA

8. 2-Amino-4-hydroxy-6-(erythro-1,2,3-trihydroxypropyl) dihydropteridine triphosphate phosphohydrolase (alkaline optimum) (rxn03167_c0), EC 3.1.3.1
   3 H2O + 7,8-Dihydroneopterin 3'-triphosphate => 3 Phosphate + 3 H+ + Dihydroneopterin  (cytosol)

9. 2-amino-4-hydroxy-6-(D-erythro-1,2,3-trihydroxypropyl)-7,8-dihydropteridine glycolaldehyde-lyase (rxn02504_c0), EC 4.1.2.25
   Dihydroneopterin => Glycolaldehyde + 6-hydroxymethyl dihydropterin  (cytosol)

10. Tetrahydrofolate:L-glutamate gamma-ligase (ADP-forming) (rxn00689_c0), EC 6.3.2.17
   ATP + L-Glutamate + Tetrahydrofolate => ADP + Phosphate + H+ + THF-L-glutamate  (cytosol)
   Genes: ABOO_RS07840